NAD(+) biosynthesis in Variovorax gossypii

Class: Cofactor biosynthesis. Proteins placed by automatic annotation (unreviewed entries).

Sub-pathway: iminoaspartate from L-aspartate (oxidase route)
Step 1 of 1: L-aspartate oxidase (EC 1.4.3.16). Genes: EJP69_18735 (A0A431TJ67)
  L-aspartate + O2 = iminosuccinate + H2O2 [RHEA:25876]

Sub-pathway: nicotinate D-ribonucleotide from nicotinate
Step 1 of 1: nicotinate phosphoribosyltransferase (EC 6.3.4.21). Genes: pncB (EJP69_24055, A0A3S0IXB0)
  5-phospho-alpha-D-ribose 1-diphosphate + nicotinate + ATP + H2O = nicotinate beta-D-ribonucleotide + ADP + phosphate + diphosphate [RHEA:36163]

Sub-pathway: deamido-NAD(+) from nicotinate D-ribonucleotide
Step 1 of 1: nicotinate-nucleotide adenylyltransferase (EC 2.7.7.18). Genes: nadD (EJP69_03825, A0A3S0JB99)
  nicotinate beta-D-ribonucleotide + ATP + H(+) = deamido-NAD(+) + diphosphate [RHEA:22860]

Sub-pathway: NAD(+) from deamido-NAD(+) (L-Gln route)
Step 1 of 1: NAD(+) synthase (glutamine-hydrolyzing) (EC 6.3.5.1). Genes: nadE (EJP69_04585, A0A431TSM4)
  deamido-NAD(+) + L-glutamine + ATP + H2O = L-glutamate + AMP + diphosphate + NAD(+) + H(+) [RHEA:24384]

Sub-pathway: NAD(+) from deamido-NAD(+) (ammonia route)
Step 1 of 1: NAD(+) synthase (EC 6.3.1.5). Genes: nadE (EJP69_07970, A0A431TL88)
  deamido-NAD(+) + NH4(+) + ATP = AMP + diphosphate + NAD(+) + H(+) [RHEA:21188]

Sub-pathway: quinolinate from L-kynurenine
Step 2 of 3: kynureninase (EC 3.7.1.3). Genes: kynU (EJP69_13120, A0A3S0HFV0)
  3-hydroxy-L-kynurenine + H2O = 3-hydroxyanthranilate + L-alanine + H(+) [RHEA:25143]
  L-kynurenine + H2O = anthranilate + L-alanine + H(+) [RHEA:16813]
